Pathway: Oxidative phosphorylation - Prescottella equi
KEGG pathway req00190
Organism: Prescottella equi (Prokaryotes > Bacteria > Actinomycetota > Prescottella)
The steps and any description are KEGG's general ones. This genome's genes are matched to them by orthology.
Class: Metabolism > Energy metabolism

Reactions
- Succinate + Quinone => Fumarate + Hydroquinone. Quinone + Succinate <=> Hydroquinone + Fumarate (R02164, EC 1.3.5.1). Catalysed by succinate dehydrogenase flavoprotein subunit: sdhA1 (REQ_27170), sdhA2 (REQ_34330); succinate dehydrogenase iron-sulfur subunit: sdhB1 (REQ_27160), sdhB2 (REQ_34340); succinate dehydrogenase cytochrome b subunit: sdhC (REQ_34310); succinate dehydrogenase membrane anchor subunit: sdhD2 (REQ_34320).
- Ubiquinone + NADH + H+ => Ubiquinol + NAD+. Ubiquinone + NADH + H+ + 4 H+ <=> Ubiquinol + NAD+ + 4 H+ (R11945, EC 7.1.1.2). Catalysed by NADH-quinone oxidoreductase subunit A: nuoA (REQ_18940); NADH-quinone oxidoreductase subunit B: nuoB (REQ_18950); NADH-quinone oxidoreductase subunit C: nuoC (REQ_18960); NADH-quinone oxidoreductase subunit D: nuoD (REQ_18970); NADH-quinone oxidoreductase subunit F: nuoF (REQ_18980); NADH-quinone oxidoreductase subunit G: nuoG (REQ_18990); NADH-quinone oxidoreductase subunit H: nuoH (REQ_19000); NADH-quinone oxidoreductase subunit I: nuoI (REQ_19010); NADH-quinone oxidoreductase subunit J: nuoJ (REQ_19020); NADH-quinone oxidoreductase subunit K: nuoK (REQ_19030); NADH-quinone oxidoreductase subunit L: nuoL (REQ_19040); NADH-quinone oxidoreductase subunit M: nuoM (REQ_19050); NADH-quinone oxidoreductase subunit N: nuoN (REQ_19060).

Other genes on the map
- REQ_03910: putative NADH dehydrogenase [K03885; EC 1.6.5.9]
- REQ_24050: putative secreted NADH dehydrogenase [K03885; EC 1.6.5.9]
- petA (REQ_28250): ubiquinol-cytochrome c reductase PetA [K03890; EC 7.1.1.8]
- petB (REQ_28260): ubiquinol-cytochrome c reductase PetB [K03891; EC 7.1.1.8]
- petC (REQ_28240): ubiquinol-cytochrome c reductase PetC [K03889; EC 7.1.1.8]
- cyoE (REQ_22180): protoheme IX farnesyltransferase CyoE [K02257; EC 2.5.1.141]
- REQ_28280: cytochrome c oxidase subunit IV [K27109; EC 7.1.1.9]
- REQ_28230: cytochrome c oxidase subunit III [K02276; EC 7.1.1.9]
- REQ_03400: cytochrome c oxidase subunit I [K02274; EC 7.1.1.9]
- REQ_31880: cytochrome c oxidase subunit I [K02274; EC 7.1.1.9]
- REQ_39170: cytochrome c oxidase subunit I [K02274; EC 7.1.1.9]
- REQ_28290: cytochrome c oxidase subunit II [K02275; EC 7.1.1.9]
- REQ_22210: putative cytochrome oxidase assembly protein [K02259; EC 1.17.99.9]
- cydA (REQ_08480): cytochrome d ubiquinol oxidase subunit I CydA [K00425; EC 7.1.1.7]
- cydB (REQ_08490): cytochrome d ubiquinol oxidase subunit II CydB [K00426; EC 7.1.1.7]
- atpA (REQ_17590): ATP synthase alpha chain AtpA [K02111; EC 7.1.2.2, 7.2.2.1]
- atpD (REQ_17610): ATP synthase beta chain AtpD [K02112; EC 7.1.2.2, 7.2.2.1]
- atpG (REQ_17600): ATP synthase gamma chain AtpG [K02115]
- atpH (REQ_17580): ATP synthase delta chain AtpH [K02113]
- atpC (REQ_17620): ATP synthase epsilon chain AtpC [K02114]
- atpB (REQ_17550): ATP synthase A chain AtpA [K02108]
- atpF (REQ_17570): ATP synthase B chain AtpF [K02109]
- atpE (REQ_17560): ATP synthase C chain AtpE [K02110]
- REQ_05770: inorganic pyrophosphatase [K01507; EC 3.6.1.1]
- REQ_37280: hypothetical protein [K01507; EC 3.6.1.1]
- ppk (REQ_31320): polyphosphate kinase Ppk [K00937; EC 2.7.4.1]

Modules complete in this genome
- Succinate dehydrogenase, prokaryotes (M00149)
- Cytochrome bc1 complex respiratory unit (M00151)
- Cytochrome c oxidase, prokaryotes (M00155)
- F-type ATPase, prokaryotes and chloroplasts (M00157)
